AMP biosynthesis via de novo pathway in Onchocerca flexuosa

Class: Purine metabolism. Proteins placed by automatic annotation (unreviewed entries).

Sub-pathway: AMP from IMP
Step 1 of 2: adenylosuccinate synthase (EC 6.3.4.4). Genes: OFLC_LOCUS12508 (A0A183HYE6), X798_05409 (A0A238BRJ2)
  IMP + L-aspartate + GTP = N(6)-(1,2-dicarboxyethyl)-AMP + GDP + phosphate + 2 H(+) [RHEA:15753]
